Organism: Oryza alta
Source: MapMan bin assignment (PLAZA 5.0)

Genes assigned to this bin (5):
GWHGAZTO064757, GWHGAZTO084163, GWHGAZTO004020, GWHGAZTO035240, GWHGAZTO012724

MapMan bin: Lipid metabolism > galactolipid and sulfolipid biosynthesis > phosphatidate phosphatase
Identifier: 5.3.1
Parent bin: Lipid metabolism > galactolipid and sulfolipid biosynthesis
